Phosphate bond hydrolysis by NTPDase proteins

Organism: Plasmodium falciparum
Source: Reactome R-PFA-8850843; GO: nucleobase-containing small molecule catabolic process (GO:0034656)

Inferred computationally, by protein orthology, from the curated human pathway; names of forms and residue numbers follow that pathway's proteins.

Parent pathway: Nucleotide catabolism

References, PMID: 22555564, 18404480

Steps, following the curated links (steps without a link are placed after those that make their inputs):

Reaction 1: NTPDase3 hydrolyzes nucleoside triphosphates
Reaction: NTP + H2O => Pi + NDP + H+
Compartment: extracellular region
Catalysed by: NTPDase3:Ca2+,Mg2+ [plasma membrane], ribonucleoside triphosphate phosphatase activity (EC 3.6.1.15)
Where:
  NTP = nucleoside 5'-triphoshate(4-)
  NDP = nucleoside 5'-diphosphate(3-)
  NTPDase3:Ca2+,Mg2+ = complex of Ca2+,Mg2+, ENTPD3 (PF3D7_1431800)
  Ca2+,Mg2+ = any of Ca2+, Mg2+
References, PMID: 9675246, 16338080, 15130768, 18404504, 20682839
Next: step 2

Reaction 2: NTPDase3 hydrolyzes nucleoside diphosphates
Reaction: NDP + H2O => Pi + H+ + NMP
Compartment: extracellular region
Catalysed by: NTPDase3:Ca2+,Mg2+ [plasma membrane], nucleoside diphosphate phosphatase activity (EC 3.6.1.6)
Where:
  NMP = nucleoside 5'-monophosphate(2-)
References, PMID: 9675246, 18404510, 15130768, 18404504

Reaction 3: NTPDase1 hydrolyzes nucleoside triphosphates
Reaction: NTP + H2O => Pi + NDP + H+
Compartment: extracellular region
Catalysed by: NTPDase1:Ca2+,Mg2+ [plasma membrane], ribonucleoside triphosphate phosphatase activity (EC 3.6.1.15)
Where:
  NTPDase1:Ca2+,Mg2+ = complex of Ca2+,Mg2+, NTPDase1
  NTPDase1 = complex of 2 ENTPD1 (PF3D7_1431800)
References, PMID: 8955160, 21586362, 19640930, 10470077, 11927941, 18404504, 10866813, 17502665
Next: step 5, step 4

Reaction 4: UDP + H2O => UMP + phosphate + H(+)
Reaction: ADP,GDP,CDP,UDP + H2O => AMP,GMP,CMP,UMP + Pi + H+
Compartment: extracellular region
Catalysed by: NPTDase5:Ca2+,Mg2+, nucleoside diphosphate phosphatase activity (EC 3.6.1.6)
Where:
  ADP,GDP,CDP,UDP = any of UDP, GDP, CDP, ADP
  AMP,GMP,CMP,UMP = any of UMP, GMP, CMP, AMP
  UMP = uridine 5'-monophosphate(2-)
  GMP = guanosine 5'-monophosphate(2-)
  CMP = cytidine 5'-monophosphate(2-)
  NPTDase5:Ca2+,Mg2+ = complex of Ca2+,Mg2+, ENTPD5 (PF3D7_1322000)
References, PMID: 22169232, 10400613, 21074248, 11041857

Reaction 5: NTPDase1 hydrolyzes nucleoside diphosphates
Reaction: NDP + H2O => Pi + H+ + NMP
Compartment: extracellular region
Catalysed by: NTPDase1:Ca2+,Mg2+ [plasma membrane], nucleoside diphosphate phosphatase activity (EC 3.6.1.6)
References, PMID: 8955160, 10470077, 18404504, 14675084, 10866813

Reaction 6: UTP + H2O => UDP + phosphate + H(+)
Reaction: UTP,GTP,CTP,dTTP + H2O => Pi + UDP,GDP,CDP,dTDP + H+
Compartment: Golgi lumen
Catalysed by: NTPDase4:Ca2+ [Golgi membrane], ribonucleoside triphosphate phosphatase activity (EC 3.6.1.15)
Where:
  UTP,GTP,CTP,dTTP = any of UTP, GTP, CTP, TTP
  TTP = dTTP(4-)
  UDP,GDP,CDP,dTDP = any of UDP, GDP, CDP, TDP
  TDP = dTDP(3-)
  NTPDase4:Ca2+ = complex of ENTPD4 (PF3D7_1431800), Ca2+
References, PMID: 9556635
Next: step 7

Reaction 7: UDP + H2O => UMP + phosphate + H(+)
Reaction: UDP,GDP,CDP,dTDP + H2O => Pi + UMP,GMP,CMP,dTMP + H+
Compartment: Golgi lumen
Catalysed by: NTPDase4:Ca2+ [Golgi membrane], nucleoside diphosphate phosphatase activity (EC 3.6.1.6)
Where:
  UMP,GMP,CMP,dTMP = any of UMP, GMP, CMP, TMP
  TMP = dTMP(2-)
References, PMID: 9556635

Reaction 8: ATP + H2O => ADP + phosphate + H(+)
Reaction: ATP,GTP,ITP,CTP,TTP,UTP + H2O => Pi + ADP,GDP,IDP,CDP,TDP,UDP + H+
Compartment: extracellular region
Catalysed by: NTPDase2:Ca2+,Mg2+ [plasma membrane], ribonucleoside triphosphate phosphatase activity (EC 3.6.1.15)
Where:
  ATP,GTP,ITP,CTP,TTP,UTP = any of ATP, GTP, ITP, CTP, TTP, UTP
  ADP,GDP,IDP,CDP,TDP,UDP = any of ADP, GDP, IDP, CDP, TDP, UDP
  NTPDase2:Ca2+,Mg2+ = complex of Ca2+,Mg2+, ENTPD2 (PF3D7_1431800)
References, PMID: 17095758, 10681547
Next: step 9

Reaction 9: ADP + H2O => AMP + phosphate + H(+)
Reaction: ADP,GDP,IDP,CDP,TDP,UDP + H2O => Pi + H+ + AMP,GMP,IMP,CMP,TMP,UMP
Compartment: extracellular region
Catalysed by: NTPDase2:Ca2+,Mg2+ [plasma membrane], nucleoside diphosphate phosphatase activity (EC 3.6.1.6)
Where:
  AMP,GMP,IMP,CMP,TMP,UMP = any of AMP, GMP, IMP(2-), CMP, TMP, UMP
References, PMID: 15122917, 17095758, 10681547

Reaction 10: CTP + H2O => CDP + phosphate + H(+)
Reaction: CTP,GTP,UTP + H2O => H+ + CDP,GDP,UDP + Pi
Compartment: endocytic vesicle lumen
Catalysed by: NTPDase7:Ca2+ [endocytic vesicle membrane], ribonucleoside triphosphate phosphatase activity (EC 3.6.1.15)
Where:
  CTP,GTP,UTP = any of CTP, GTP, UTP
  CDP,GDP,UDP = any of CDP, GDP, UDP
  NTPDase7:Ca2+ = complex of Ca2+, ENTPD7 (PF3D7_1431800)
References, PMID: 23241884, 11278936

Reaction 11: ATP + H2O => ADP + phosphate + H(+)
Reaction: H2O + ATP,GTP,CTP,ITP,UTP => ADP,GDP,CDP,IDP,UDP + Pi + H+
Compartment: extracellular region
Catalysed by: NTPDase2:Ca2+,Mg2+ [plasma membrane], ribonucleoside triphosphate phosphatase activity (EC 3.6.1.15)
Where:
  ATP,GTP,CTP,ITP,UTP = any of ATP, GTP, CTP, ITP, UTP
  ADP,GDP,CDP,IDP,UDP = any of ADP, GDP, CDP, IDP, UDP
References, PMID: 12694193, 8995405, 10510450, 12888562, 9364474, 11929769

Reaction 12: GDP + H2O => GMP + phosphate + H(+)
Reaction: CDP,GDP,IDP,UDP + H2O => Pi + H+ + CMP,GMP,IMP,UMP
Compartment: extracellular region
Catalysed by: NTPDase6:Ca2+,Mg2+, nucleoside diphosphate phosphatase activity (EC 3.6.1.6)
Where:
  CDP,GDP,IDP,UDP = any of GDP, IDP, UDP, CDP
  CMP,GMP,IMP,UMP = any of GMP, IMP(2-), UMP, CMP
  NTPDase6:Ca2+,Mg2+ = complex of Ca2+,Mg2+, ENTPD6 (78-484) (PF3D7_1322000)
References, PMID: 11041856, 10948193, 14529283

Participating genes (2): PF3D7_1322000, PF3D7_1431800